External stimuli response > light > UV-A/blue light > zeitlupe-mediated photoperception
Carpinus fangiana, MapMan bin assignment (PLAZA 5.0)

Identifier: 26.1.2.3
Parent bin: External stimuli response > light > UV-A/blue light
Child terms with annotated genes: External stimuli response > light > UV-A/blue light > zeitlupe-mediated photoperception > substrate adaptor of SCF E3 ubiquitin ligase complex (ADO) (2); External stimuli response > light > UV-A/blue light > zeitlupe-mediated photoperception > regulator protein (GIGANTEA) (1)

External stimuli response > light > UV-A/blue light > zeitlupe-mediated photoperception > substrate adaptor of SCF E3 ubiquitin ligase complex (ADO) (2):
Cfa013399, Cfa015028

External stimuli response > light > UV-A/blue light > zeitlupe-mediated photoperception > regulator protein (GIGANTEA) (1):
Cfa018280
